One subsystem of AGORA2 Cutibacterium acnes ERR2221336, a genome-scale metabolic model of Cutibacterium acnes ERR2221336, version 2.01: 3 reactions and 1 gene.

1. Ketohexokinase (D-Xylulose), EC 2.7.1.5
   ATP + D-xylulose → ADP + H+ + D-Xylulose 1-phosphate  (cytosol)
   KEGG R01902; MetaNetX MNXR100937

2. D-Fructose 1-Phosphate D-Glyceraldehyde-3-Phosphate-Lyase, EC 4.1.2.19
   D-Xylulose 1-phosphate ⇌ Dihydroxyacetone phosphate + glycolaldehyde  (cytosol)
   KEGG R01785; MetaNetX MNXR99462

3. Phosphoglycolate Phosphatase, EC 3.1.3.18
   2-phosphonatoglycolate(3-) + H2O → glycolate + phosphate  (cytosol)
   Genes: ERR2221336.contigs.RAST.CDS.1509
   MetaNetX MNXR4193

Subsystem: Glyoxylate and dicarboxylate metabolism